AMP biosynthesis via salvage pathway in Pseudoduganella guangdongensis

Class: Purine metabolism. Proteins placed by automatic annotation (unreviewed entries).

Sub-pathway: AMP from ADP
Step 1 of 1: adenylate kinase (EC 2.7.4.3). Genes: adk (GTP41_23145, A0A6N9HNN0)
  AMP + ATP = 2 ADP [RHEA:12973]
